Carbon fixation pathways in prokaryotes - Bordetella bronchiseptica S798
KEGG pathway bbx00720
Organism: Bordetella bronchiseptica S798 (Prokaryotes > Bacteria > Betaproteobacteria > Bordetella)
The steps and any description are KEGG's general ones. This genome's genes are matched to them by orthology.
Class: Metabolism > Energy metabolism

Carbon fixation is an important pathway for autotrophs living in various environments. Plants and cyanobacteria fix CO2 as organic compounds using solar energy mainly by the reductive pentose phosphate cycle (also called Calvin cycle, Calvin-Benson cycle, or Calvin-Benson-Bassham cycle). There are, at least, five additional carbon fixation pathways known to exist in autotrophic bacteria and archaea, which differ in reducing compounds, energy source, and oxygen sensitivity of enzymes. (i) The reductive citric acid cycle (Arnon-Buchanan cycle) is found in microaerophiles and anaerobes, such as green sulfur bacteria. In one complete turn of this cycle, four molecules of CO2 are fixed by the enzymes that are sensitive to oxygen, resulting in the production of one molecule of oxaloacetate, which is itself an intermediate of the cycle. (ii) The reductive acetyl-CoA pathway (Wood-Ljungdahl pathway) is found in strictly anaerobic bacteria and archaea (Proteobacteria, Planctomycetes, Spirochaetes, and Euryarchaeota), some of which are methane-forming. A bifunctional enzyme, carbon monoxide dehydrogenase/acetyl-CoA synthase, catalyzes the reactions from CO2 to CO and from CO2 to a methyl group, and then to generate acetyl-CoA. (iii) The 3-hydroxypropionate bicycle is found in some green non-sulphur bacteria of the family Chloroflexaceae. In one complete turn of this bicycle, three molecules of bicarbonate are converted into one molecule of pyruvate. In addition, this bicycle provides the secondary benefit of useful intermediates for biosynthesis: acetyl-CoA, glyoxylate, and succinyl-CoA. (iv) The hydroxypropionate-hydroxybutyrate cycle is found in aerobic Crenarchaeota, Acidianus, Metallosphaera, and Sulfolobales. Some of the intermediates and the carboxylation reactions are the same as in the 3-hydroxypropionate bicycle. One complete turn of this cycle generates two molecules of acetyl-CoA, one of which is reutilized in the the cycle and the other is removed for cell material biosynthesis. (v) The dicarboxylate-hydroxybutyrate cycle was named after its intermediates: succinate (a kind of dicarboxylate) and hydroxybutyrate. This cycle has been found only in Ignicoccus hospitals, a strictly anaerobic hyperthermophilic archaea. Recent genome study suggests that this cycle may exist in Desulfurococcales (to which Ignicoccus belongs) and Thermoproteales (a taxon close to the origin of archaea). The first half of the cycle, from acetyl-CoA to succinate-CoA, corresponds to the reductive citric acid cycle and the latter half of the cycle, from succinate-CoA to two molecules of acetyl-CoA, corresponds to the hydroxypropionate-hydroxybutyrate cycle.

## Phosphate acetyltransferase-acetate kinase pathway, acetyl-CoA => acetate (module M00579, complete in this genome)
1. Acetyl-CoA <=> Acetyl phosphate. Acetyl-CoA + Orthophosphate <=> CoA + Acetyl phosphate (R00230, EC 2.3.1.8). Catalysed by phosphate acetyltransferase: BBS798_1347.
2. Acetyl phosphate <=> Acetate. ATP + Acetate <=> ADP + Acetyl phosphate (R00315, EC 2.7.2.1). Catalysed by acetate kinase: ackA (BBS798_1346).

## Reductive citrate cycle (Arnon-Buchanan cycle) (module M00173, partly present)
1. Acetyl-CoA => Pyruvate. Reaction R01196 or R10866. No gene is listed for this step.
2. Pyruvate => Phosphoenolpyruvate. ATP + Pyruvate + H2O <=> AMP + Phosphoenolpyruvate + Orthophosphate (R00199, EC 2.7.9.2). Catalysed by pyruvate, water dikinase: ppsA (BBS798_2452).
3. Phosphoenolpyruvate => Oxaloacetate. Orthophosphate + Oxaloacetate <=> H2O + Phosphoenolpyruvate + CO2 (R00345, EC 4.1.1.31). Catalysed by phosphoenolpyruvate carboxylase: ppc (BBS798_0416).
  Alternative to steps 2-3: Pyruvate => Oxaloacetate. ATP + Pyruvate + HCO3- <=> ADP + Orthophosphate + Oxaloacetate (R00344, EC 6.4.1.1). Catalysed by pyruvate carboxylase: BBS798_0584.
4. Oxaloacetate => (S)-Malate. (S)-Malate + NAD+ <=> Oxaloacetate + NADH + H+ (R00342, EC 1.1.1.37). Catalysed by malate dehydrogenase: mdH (BBS798_3463).
5. (S)-Malate <=> Fumarate. (S)-Malate <=> Fumarate + H2O (R01082, EC 4.2.1.2). Catalysed by fumarate hydratase, class I: BBS798_3874; fumarate hydratase subunit alpha: BBS798_0351; fumarate hydratase subunit beta: BBS798_0350; fumarate hydratase, class II: fumC (BBS798_3847).
6. Fumarate <=> Succinate. Quinone + Succinate <=> Hydroquinone + Fumarate (R02164, EC 1.3.5.1). Catalysed by succinate dehydrogenase flavoprotein subunit: sdhA (BBS798_3459); succinate dehydrogenase iron-sulfur subunit: sdhB (BBS798_3458); succinate dehydrogenase cytochrome b subunit: sdhC (BBS798_3461); succinate dehydrogenase membrane anchor subunit: sdhD (BBS798_3460).
7. Succinate => Succinyl-CoA. ATP + Succinate + CoA <=> ADP + Orthophosphate + Succinyl-CoA (R00405, EC 6.2.1.5). Catalysed by succinyl-CoA synthetase alpha subunit: sucD (BBS798_1981); succinyl-CoA synthetase beta subunit: sucC (BBS798_1980).
8. Succinyl-CoA => 2-Oxoglutarate. Reaction R01197. No gene is listed for this step.
9. 2-Oxoglutarate => Isocitrate. Isocitrate + NADP+ <=> 2-Oxoglutarate + CO2 + NADPH + H+ (R00267, EC 1.1.1.42). Catalysed by isocitrate dehydrogenase: icd (BBS798_3704).
10. Isocitrate => cis-Aconitate. Isocitrate <=> cis-Aconitate + H2O (R01900, EC 4.2.1.3). Catalysed by aconitate hydratase: acnA (BBS798_1304), acnA (BBS798_1745); aconitate hydratase 2 / 2-methylisocitrate dehydratase: acnB (BBS798_1751).
11. cis-Aconitate => Citrate. Citrate <=> cis-Aconitate + H2O (R01325, EC 4.2.1.3). Catalysed by aconitate hydratase: acnA; aconitate hydratase 2 / 2-methylisocitrate dehydratase: acnB.
12. Citrate => (3S)-Citryl-CoA. Reaction R01322. No gene is listed for this step.
13. (3S)-Citryl-CoA => Oxaloacetate + Acetyl-CoA. Reaction R00354. No gene is listed for this step.

## Further reactions
  Acetyl-CoA => Malonyl-CoA. ATP + Acetyl-CoA + HCO3- <=> ADP + Orthophosphate + Malonyl-CoA (R00742, EC 6.4.1.2). Catalysed by acetyl-CoA carboxylase, biotin carboxylase subunit: accC (BBS798_1531), accC (BBS798_2520), fabG (BBS798_4166), accC (BBS798_4512); acetyl-CoA carboxylase carboxyl transferase subunit alpha: accA (BBS798_1638); acetyl-CoA carboxylase carboxyl transferase subunit beta: accD (BBS798_3552); acetyl-CoA carboxylase biotin carboxyl carrier protein: BBS798_1525, BBS798_1533, madF (BBS798_2519), fabE (BBS798_4167), BBS798_4510, accB (BBS798_4511).
  2-Methylfumaryl-CoA <=> 3-Methylfumaryl-CoA (R09283, EC 5.4.1.3). Catalysed by 2-methylfumaryl-CoA isomerase: BBS798_0461.
  3-Methylfumaryl-CoA => (3S)-Citramalyl-CoA. 3-Methylfumaryl-CoA + H2O <=> (3S)-Citramalyl-CoA (R09282, EC 4.2.1.153). Catalysed by 3-methylfumaryl-CoA hydratase: BBS798_0596.
  Acetoacetyl-CoA => Acetyl-CoA. 2 Acetyl-CoA <=> CoA + Acetoacetyl-CoA (R00238, EC 2.3.1.9). Catalysed by acetyl-CoA C-acetyltransferase: BBS798_0538, BBS798_0552, BBS798_0588, BBS798_0643, BBS798_1696, BBS798_2604, BBS798_2972, BBS798_3196, BBS798_3378, BBS798_4028, BBS798_4580, BBS798_4725.
  10-Formyltetrahydrofolate => 5,10-Methenyltetrahydrofolate. 5,10-Methenyltetrahydrofolate + H2O <=> 10-Formyltetrahydrofolate + H+ (R01655, EC 3.5.4.9). Catalysed by methylenetetrahydrofolate dehydrogenase (NADP+) / methenyltetrahydrofolate cyclohydrolase: folD (BBS798_2364), folD (BBS798_3737).
  5,10-Methenyltetrahydrofolate => 5,10-Methylenetetrahydrofolate. 5,10-Methylenetetrahydrofolate + NADP+ <=> 5,10-Methenyltetrahydrofolate + NADPH (R01220, EC 1.5.1.5). Catalysed by methylenetetrahydrofolate dehydrogenase (NADP+) / methenyltetrahydrofolate cyclohydrolase: folD.
  5,10-Methylenetetrahydrofolate => 5-Methyltetrahydrofolate. 5-Methyltetrahydrofolate + NAD+ <=> 5,10-Methylenetetrahydrofolate + NADH + H+ (R07168, EC 1.5.1.54). Catalysed by methylenetetrahydrofolate reductase (NADH): BBS798_0196.
  Acetate => Acetyl-CoA. ATP + Acetate + CoA <=> AMP + Diphosphate + Acetyl-CoA (R00235, EC 6.2.1.1). Catalysed by acetyl-CoA synthetase: BBS798_0589, BBS798_1117, BBS798_3474, BBS798_3505.

## Modules complete in this genome
  Phosphate acetyltransferase-acetate kinase pathway, acetyl-CoA => acetate (M00579)
